S-adenosyl-L-methionine biosynthesis in Nocardioides oleivorans

Class: Amino-acid biosynthesis. Proteins placed by automatic annotation (unreviewed entries).

Sub-pathway: S-adenosyl-L-methionine from L-methionine
Step 1 of 1: methionine adenosyltransferase (EC 2.5.1.6). Genes: metK (EUA93_16815, A0A4Q2RS70)
  L-methionine + ATP + H2O = S-adenosyl-L-methionine + phosphate + diphosphate [RHEA:21080]
